Organism: [Clostridium] innocuum 2959. Proteins placed by automatic annotation (unreviewed entries).

Sub-pathway: 5-phospho-alpha-D-ribose 1-diphosphate from D-ribose 5-phosphate (route I)
Step 1 of 1: ribose-phosphate diphosphokinase (EC 2.7.6.1). Genes: prs (HMPREF1094_01111, N9VDH1)
  D-ribose 5-phosphate + ATP = 5-phospho-alpha-D-ribose 1-diphosphate + AMP + H(+) [RHEA:15609]

Not placed at a step:
Member: phosphopentomutase (EC 5.4.2.7). Genes: deoB (HMPREF1094_03930, N9WBR2)
  2-deoxy-alpha-D-ribose 1-phosphate = 2-deoxy-D-ribose 5-phosphate [RHEA:27658]
  alpha-D-ribose 1-phosphate = D-ribose 5-phosphate [RHEA:18793]

Pathway: 5-phospho-alpha-D-ribose 1-diphosphate biosynthesis (metabolic intermediate biosynthesis) in [Clostridium] innocuum 2959.
